Pectin degradation in Chryseobacterium nematophagum

Class: Glycan metabolism. Proteins placed by automatic annotation (unreviewed entries).

Sub-pathway: 2-dehydro-3-deoxy-D-gluconate from pectin
Step 1 of 5: pectinesterase (EC 3.1.1.11). Genes: D1632_05830 (A0A3M7L8V9), D1632_05870 (A0A3M7LAF6)
  [(1->4)-alpha-D-galacturonosyl methyl ester](n) + n H2O = [(1->4)-alpha-D-galacturonosyl](n) + n methanol + n H(+) [RHEA:22380]
Step 4 of 5: 5-dehydro-4-deoxy-D-glucuronate isomerase (EC 5.3.1.17). Genes: kduI (D1632_05885, A0A3M7LCC9)
  5-dehydro-4-deoxy-D-glucuronate = 3-deoxy-D-glycero-2,5-hexodiulosonate [RHEA:23896]
